Phenylpropanoid biosynthesis

Organism: Triticum spelta subsp. spelta
Source: Plant Reactome R-TSP-1119316; GO: phenylpropanoid biosynthetic process (GO:0009699)

Inferred computationally, by protein orthology, from the curated rice pathway; names of forms and residue numbers follow that pathway's proteins.

Part of: Secondary metabolism

Steps, following the curated links (steps without a link are placed after those that make their inputs):

Step 1. 4-coumaroyl-CoA+shikimate+coumaroyl-CoA->4-coumaroylshikimate+coenzyme A
Inputs: 4-coumaroyl-CoA + SKM + coumaroyl-CoA
Outputs: 4-coumaroylshikimate + CoA-SH
Compartment: cytosol
Catalysed by: hydroxycinnamoyl-CoA transferase, acyltransferase activity, transferring groups other than amino-acyl groups (EC 2.3.1)
Where:
  SKM = shikimic acid
  4-coumaroylshikimate = 4-coumaroylshikimic acid
  CoA-SH = coenzyme A(4-)
  hydroxycinnamoyl-CoA transferase = any of Homologues of hydroxycinnamoyl-CoA:shikimate/quinate hydroxycinnamoyltransferase (LOC_OS02G39850.1), Homologues of hydroxycinnamoyl-CoA:shikimate/quinate hydroxycinnamoyltransferase (LOC_OS04G42250.1)
  Homologues of hydroxycinnamoyl-CoA:shikimate/quinate hydroxycinnamoyltransferase (LOC_OS02G39850.1) = any of TraesTSP6B01G268800, TraesTSP6A01G212300, TraesTSP6D01G216000
  Homologues of hydroxycinnamoyl-CoA:shikimate/quinate hydroxycinnamoyltransferase (LOC_OS04G42250.1) = any of TraesTSP2A01G381800, TraesTSP2D01G386400, TraesTSP2B01G408700
Followed by: step 2

Step 2. 4-coumaroylshikimate+NADPH+O2->caffeoylshikimate+NADP++H2O
Inputs: 4-coumaroylshikimate + NADPH + H+ + O2
Outputs: caffeoylshikimate + NADP+ + H2O
Compartment: cytosol
Catalysed by: Homologues of 5-O-(4-coumaroyl)-D-quinate 3'-monooxygenase (LOC_OS05G41440.1), monooxygenase activity
Where:
  Homologues of 5-O-(4-coumaroyl)-D-quinate 3'-monooxygenase (LOC_OS05G41440.1) = any of TraesTSP1D01G340500, TraesTSP1B01G342700, TraesTSP1A01G337200, TraesTSP4D01G410100, TraesTSP4D01G410200, TraesTSP4B01G423000
Followed by: step 3

Step 3. caffeoylshikimate+coenzyme A->caffeoyl-CoA+shikimate
Inputs: caffeoylshikimate + CoA-SH
Outputs: caffeoyl-CoA + SKM
Compartment: cytosol
Catalysed by: hydroxycinnamoyl-CoA transferase, acyltransferase activity, transferring groups other than amino-acyl groups (EC 2.3.1)

Step 4. 4-coumaroyl-CoA+quinate+coumaroyl-CoA->4-coumaroylquinate+coenzyme A
Inputs: 4-coumaroyl-CoA + quinate + coumaroyl-CoA
Outputs: 4-coumaroylquinate + CoA-SH
Compartment: cytosol
Catalysed by: hydroxycinnamoyl-CoA transferase, acyltransferase activity, transferring groups other than amino-acyl groups (EC 2.3.1)
Where:
  quinate = (-)-quinic acid
Followed by: step 5

Step 5. 4-coumaroylquinate+NADPH+O2->caffeoylquinate+NADP++H2O
Inputs: 4-coumaroylquinate + NADPH + H+ + O2
Outputs: caffeoylquinate + NADP+ + H2O
Compartment: cytosol
Catalysed by: Homologues of 5-O-(4-coumaroyl)-D-quinate 3'-monooxygenase (LOC_OS05G41440.1), monooxygenase activity
Followed by: step 6

Step 6. caffeoylquinate+coenzyme A->caffeoyl-CoA+quinate
Inputs: caffeoylquinate + CoA-SH
Outputs: caffeoyl-CoA + quinate
Compartment: cytosol
Catalysed by: hydroxycinnamoyl-CoA transferase, acyltransferase activity, transferring groups other than amino-acyl groups (EC 2.3.1)

Step 7. 4-coumaroyl-CoA+coumaroyl-CoA+NADPH->coumaraldehyde+NADP++coenzyme A
Inputs: 4-coumaroyl-CoA + coumaroyl-CoA + NADPH + H+
Outputs: coumaraldehyde + NADP+ + CoA-SH
Compartment: cytosol
Catalysed by: Homologues of cinnamoyl-CoA reductase (LOC_OS09G25150.1), cinnamoyl-CoA reductase (NADP+) activity (EC 1.2.1.44)
Where:
  Homologues of cinnamoyl-CoA reductase (LOC_OS09G25150.1) = any of TraesTSP5B01G243300, TraesTSP5D01G251300, TraesTSP5A01G235900
Followed by: step 8

Step 8. coumaraldehyde+NADPH->coumaryl-alcohol+NADP+
Inputs: coumaraldehyde + NADPH + H+
Outputs: coumaryl-alcohol + NADP+
Compartment: cytosol

Step 9. feruloyl-CoA+NADPH->coniferyl aldehyde+NADP++coenzyme A
Inputs: feruloyl-CoA + NADPH
Outputs: coniferyl aldehyde + NADP+ + CoA-SH
Compartment: cytosol
Catalysed by: Homologues of cinnamoyl-CoA reductase (LOC_OS09G25150.1), cinnamoyl-CoA reductase (NADP+) activity (EC 1.2.1.44)
Where:
  feruloyl-CoA = trans-feruloyl-CoA
Followed by: step 10, step 11

Step 10. coniferyl aldehyde+NADPH+O2->5-hydroxy-coniferaldehyde+NADP++H2O
Inputs: NADPH + O2 + H+ + coniferyl aldehyde
Outputs: 5-hydroxy-coniferaldehyde + NADP+ + H2O
Compartment: cytosol
Catalysed by: cytochrome P450, monooxygenase activity
Where:
  cytochrome P450 = any of Homologues of cytochrome P450 (LOC_OS10G36848.1), Homologues of cytochrome P450 (LOC_OS03G02180.1)
  Homologues of cytochrome P450 (LOC_OS10G36848.1) = any of TraesTSP2D01G537000, TraesTSP3D01G097800, TraesTSP1D01G060100, TraesTSP1B01G213100, TraesTSP1D01G024000, TraesTSP1D01G059800, TraesTSP2B01G556500, TraesTSP3A01G089800, TraesTSP1A01G199700, TraesTSP1B01G022800, TraesTSP3B01G117400, TraesTSP2A01G525900, TraesTSP1D01G198600
  Homologues of cytochrome P450 (LOC_OS03G02180.1) = any of TraesTSP7D01G384500, TraesTSP3A01G054400, TraesTSP3A01G038400, TraesTSP1D01G400700, TraesTSP3D01G059100, TraesTSP7D01G384400, TraesTSP1B01G404700, TraesTSP7A01G402100, TraesTSP2A01G016000, TraesTSP3B01G075700

Step 11. coniferyl aldehyde+NADPH->coniferyl alcohol+NADP+
Inputs: coniferyl aldehyde + NADPH + H+
Outputs: coniferyl alcohol + NADP+
Compartment: cytosol
Catalysed by: Homologues of cinnamyl alcohol dehydrogenase (LOC_OS02G09490.1), cinnamyl-alcohol dehydrogenase activity (EC 1.1.1.195)
Where:
  coniferyl alcohol = coniferol
  Homologues of cinnamyl alcohol dehydrogenase (LOC_OS02G09490.1) = any of TraesTSP6D01G171300, TraesTSP6A01G148500

Step 12. sinapaldehyde+NADPH->sinapyl-alcohol+NADP+
Inputs: sinapaldehyde + NADPH + H+
Outputs: sinapyl-alcohol + NADP+
Compartment: cytosol
Catalysed by: Homologues of cinnamyl alcohol dehydrogenase (LOC_OS02G09490.1), cinnamyl-alcohol dehydrogenase activity (EC 1.1.1.195)
Where:
  sinapaldehyde = (E)-sinapaldehyde

Genes (40): TraesTSP1A01G199700, TraesTSP1A01G337200, TraesTSP1B01G022800, TraesTSP1B01G213100, TraesTSP1B01G342700, TraesTSP1B01G404700, TraesTSP1D01G024000, TraesTSP1D01G059800, TraesTSP1D01G060100, TraesTSP1D01G198600, TraesTSP1D01G340500, TraesTSP1D01G400700, TraesTSP2A01G016000, TraesTSP2A01G381800, TraesTSP2A01G525900, TraesTSP2B01G408700, TraesTSP2B01G556500, TraesTSP2D01G386400, TraesTSP2D01G537000, TraesTSP3A01G038400, TraesTSP3A01G054400, TraesTSP3A01G089800, TraesTSP3B01G075700, TraesTSP3B01G117400, TraesTSP3D01G059100, TraesTSP3D01G097800, TraesTSP4B01G423000, TraesTSP4D01G410100, TraesTSP4D01G410200, TraesTSP5A01G235900, TraesTSP5B01G243300, TraesTSP5D01G251300, TraesTSP6A01G148500, TraesTSP6A01G212300, TraesTSP6B01G268800, TraesTSP6D01G171300, TraesTSP6D01G216000, TraesTSP7A01G402100, TraesTSP7D01G384400, TraesTSP7D01G384500